Pentose and glucuronate interconversions in Caldimonas brevitalea
Subsystem of KBase model GCF_001017435.1, a genome-scale metabolic model of Caldimonas brevitalea. It holds 3 reactions and 4 genes.
The model file names no subsystems; reactions are grouped by the subsystem or pathway that their identifiers have in BiGG, VMH, KEGG or MetaCyc, so a group may be only a fragment of its pathway.

- NAD + D-Lyxitol <-> NADH + H+ + D-Lyxulose in the cytosol. D-arabinitol:NAD 4-oxidoreductase (EC 1.1.1.11), encoded by AAW51_RS00845. KEGG R05604.
- ATP + D-Lyxulose <-> ADP + H+ + D-Xylulose5-phosphate in the cytosol. ATP:D-xylulose 5-phosphotransferase (EC 2.7.1.17), encoded by AAW51_RS09985. KEGG R01639.
- UTP + Glucose-1-phosphate <-> PPi + UDP-glucose in the cytosol. UTP:alpha-D-glucose-1-phosphate uridylyltransferase (EC 2.7.7.9), encoded by AAW51_RS19290 and AAW51_RS19150. KEGG R00289.

Genes: AAW51_RS00845, AAW51_RS09985, AAW51_RS19290, AAW51_RS19150